Zeatin biosynthesis in Emericella nidulans (strain FGSC A4 / ATCC 38163 / CBS 112.46 / NRRL 194 / M139)
Subsystem of Path2Models BMID000000141085, a genome-scale metabolic model of Emericella nidulans (strain FGSC A4 / ATCC 38163 / CBS 112.46 / NRRL 194 / M139). It holds 1 reaction and 1 gene.
The model assigns no subsystems; reactions are grouped by the KEGG pathway of their KEGG reaction, so a group may be only a fragment of its pathway. Arrows are two-way because the pipeline did not curate directions.

1. delta2-isopentenyl-diphosphate:tRNA isopentenyltransferase (MNXR59223_i), EC 2.5.1.75, 2.5.1.8
   Dimethylallyl diphosphate + polynucleotide ⇌ diphosphate(3-) + tRNA containing 6-isopentenyladenosine  (intracellular)
   Genes: AN6513_2